EMBL GEMs Martelella mediterranea DSM 17316 MACL11: Nucleotide Metabolism
Organism: Martelella mediterranea DSM 17316 MACL11
3 reactions and 3 genes.
The model file names no subsystems; reactions are grouped by the subsystem or pathway that their identifiers have in BiGG, VMH, KEGG or MetaCyc, so a group may be only a fragment of its pathway.

reaction | equation | compartment | EC | gene rule | PMID
Adenylate kinase (Inorganic triphosphate) | AMP + Inorganic triphosphate <-> ADP + Diphosphate | cytosol | 2.7.4.3 | WP_018065592.1 | -
CMP deaminase | CMP + H+ + H2O -> Ammonium + UMP | cytosol | 3.5.4.12 | WP_079920832.1 | -
CTP synthase  NH3 | ATP + Ammonium + UTP -> ADP + CTP + 2 H+ + Phosphate | cytosol | 6.3.4.2 | WP_018066366.1 | -